One subsystem of EMBL GEMs Geobacillus thermodenitrificans NG80 2, a genome-scale metabolic model of Geobacillus thermodenitrificans NG80 2: 7 reactions and 5 genes.
The model file names no subsystems; reactions are grouped by the subsystem or pathway that their identifiers have in BiGG, VMH, KEGG or MetaCyc, so a group may be only a fragment of its pathway.

reaction | equation | compartment | EC | gene rule | PMID
NAD kinase  GTP | GTP + NAD+ → GDP + H+ + NADP+ | cytosol | 2.7.1.23 | WP_008878958.1 | -
NAD kinase  dATP | DATP + NAD+ → DADP + H+ + NADP+ | cytosol | 2.7.1.23 | WP_008878958.1 | -
NAD kinase  dGTP | DGTP + NAD+ → DGDP + H+ + NADP+ | cytosol | 2.7.1.23 | WP_008878958.1 | -
NAD kinase  dCTP | DCTP + NAD+ → DCDP + H+ + NADP+ | cytosol | 2.7.1.23 | WP_008878958.1 | -
NAD kinase  dTTP | DTTP + NAD+ → DTDP + H+ + NADP+ | cytosol | 2.7.1.23 | WP_008878958.1 | -
Phosphoribosylformylglycinamidine synthase | ATP + N2-Formyl-N1-(5-phospho-D-ribosyl)glycinamide + L-Glutamine + H2O → ADP + 2-(Formamido)-N1-(5-phospho-D-ribosyl)acetamidine + L-Glutamate + 2 H+ + Phosphate | cytosol | 6.3.5.3 | purL [WP_008881463_1] and purQ [WP_008881464_1] and purS [WP_008881465_1] | -
Phosphoribosylaminoimidazole synthetase | ATP + 2-(Formamido)-N1-(5-phospho-D-ribosyl)acetamidine → ADP + 5-amino-1-(5-phospho-D-ribosyl)imidazole + H+ + Phosphate | cytosol | 6.3.3.1 | WP_011886685.1 | -

Subsystem: Nucleotides and nucleic acids